Polypeptide chain elongation in Rubrobacter marinus

Class: Protein biosynthesis. Proteins placed by automatic annotation (unreviewed entries).

Other members. Genes: efp (GBA65_10425, A0A6G8PXH8)
